Organism: Butyrivibrio fibrisolvens. Proteins placed by automatic annotation (unreviewed entries).

Sub-pathway: UDP from UMP (UMPK route)
Step 1 of 1: UMP kinase (EC 2.7.4.22). Genes: pyrH (CPT75_10445, A0A1H9W9I0)
  UMP + ATP = UDP + ADP [RHEA:24400]

Sub-pathway: CTP from UDP
Step 2 of 2: CTP synthase (glutamine hydrolyzing) (EC 6.3.4.2). Genes: pyrG (CPT75_00145, A0A317FZV8)
  UTP + L-glutamine + ATP + H2O = CTP + L-glutamate + ADP + phosphate + 2 H(+) [RHEA:26426]
  UTP + NH4(+) + ATP = CTP + ADP + phosphate + 2 H(+) [RHEA:16597]
  L-glutamine + H2O = L-glutamate + NH4(+) [RHEA:15889]

Pathway: CTP biosynthesis via de novo pathway (pyrimidine metabolism) in Butyrivibrio fibrisolvens.
